One subsystem of ecYeastGEM (ecModels, model), a genome-scale metabolic model of Saccharomyces cerevisiae S288C: 63 reactions and 19 genes.

reaction | equation | compartment | EC | gene rule | PMID
2-oxo-4-methyl-3-carboxypentanoate decarboxylation (No1) | (2S)-2-isopropyl-3-oxosuccinate + H+ + 2.2474e-07 prot_P47176 => 4-methyl-2-oxopentanoate + CO2 | cytoplasm | - | BAT2 | -
leucine transaminase (reversible) (No1) | 4-methyl-2-oxopentanoate + L-glutamate + 2.584e-07 prot_P47176 => 2-oxoglutarate + L-leucine | cytoplasm | - | BAT2 | -
4-aminobutyrate transaminase (No1) | 2-oxoglutarate + gamma-aminobutyrate + 1.8038e-05 prot_P17649 => L-glutamate + succinic semialdehyde | cytoplasm | - | UGA1 | -
isoleucine transaminase (reversible) (No1) | (S)-3-methyl-2-oxopentanoate + L-glutamate + 2.584e-07 prot_P47176 => 2-oxoglutarate + L-isoleucine | cytoplasm | - | BAT2 | -
isoleucine transaminase (No1) | 2-oxoglutarate + L-isoleucine + 2.584e-07 prot_P47176 => (S)-3-methyl-2-oxopentanoate + L-glutamate | cytoplasm | - | BAT2 | -
valine transaminase (reversible) (No1) | 3-methyl-2-oxobutanoate + L-glutamate + 2.584e-07 prot_P47176 => 2-oxoglutarate + L-valine | cytoplasm | - | BAT2 | -
leucine transaminase (No1) | 2-oxoglutarate + L-leucine + 3.0933e-07 prot_P47176 => 4-methyl-2-oxopentanoate + L-glutamate | cytoplasm | - | BAT2 | -
valine transaminase (No1) | 2-oxoglutarate + L-valine + 2.2474e-07 prot_P47176 => 3-methyl-2-oxobutanoate + L-glutamate | cytoplasm | - | BAT2 | -
2-oxo-4-methyl-3-carboxypentanoate decarboxylation (No1) | (2S)-2-isopropyl-3-oxosuccinate [mitochondrion] + H+ [mitochondrion] + 2.2474e-07 prot_P38891 [cytoplasm] => 4-methyl-2-oxopentanoate [mitochondrion] + CO2 [mitochondrion] | several | - | BAT1 | -
leucine transaminase (reversible) (No1) | 4-methyl-2-oxopentanoate [mitochondrion] + L-glutamate [mitochondrion] + 2.584e-07 prot_P38891 [cytoplasm] => 2-oxoglutarate [mitochondrion] + L-leucine [mitochondrion] | several | - | BAT1 | -
isoleucine transaminase (No1) | 2-oxoglutarate [mitochondrion] + L-isoleucine [mitochondrion] + 2.584e-07 prot_P38891 [cytoplasm] => (S)-3-methyl-2-oxopentanoate [mitochondrion] + L-glutamate [mitochondrion] | several | - | BAT1 | -
isoleucine transaminase (reversible) (No1) | (S)-3-methyl-2-oxopentanoate [mitochondrion] + L-glutamate [mitochondrion] + 2.584e-07 prot_P38891 [cytoplasm] => 2-oxoglutarate [mitochondrion] + L-isoleucine [mitochondrion] | several | - | BAT1 | -
leucine transaminase (No1) | 2-oxoglutarate [mitochondrion] + L-leucine [mitochondrion] + 3.0933e-07 prot_P38891 [cytoplasm] => 4-methyl-2-oxopentanoate [mitochondrion] + L-glutamate [mitochondrion] | several | - | BAT1 | -
valine transaminase, mitochondiral (reversible) (No1) | 3-methyl-2-oxobutanoate [mitochondrion] + L-glutamate [mitochondrion] + 2.584e-07 prot_P38891 [cytoplasm] => 2-oxoglutarate [mitochondrion] + L-valine [mitochondrion] | several | - | BAT1 | -
oxoglutarate dehydrogenase (lipoamide) (No1) | 2-oxoglutarate [mitochondrion] + H+ [mitochondrion] + lipoamide [mitochondrion] + 9.992e-06 prot_P09624 [cytoplasm] + 9.992e-06 prot_P19262 [cytoplasm] + 9.992e-06 prot_P20967 [cytoplasm] => CO2 [mitochondrion] + S(8)-succinyldihydrolipoamide [mitochondrion] | several | - | KGD2 and LPD1 and KGD1 | -
oxoglutarate dehydrogenase (dihydrolipoamide S-succinyltransferase) (No1) | CoA [mitochondrion] + S(8)-succinyldihydrolipoamide [mitochondrion] + 9.992e-06 prot_P09624 [cytoplasm] + 9.992e-06 prot_P19262 [cytoplasm] + 9.992e-06 prot_P20967 [cytoplasm] => dihydrolipoamide [mitochondrion] + succinyl-CoA [mitochondrion] | several | - | KGD2 and LPD1 and KGD1 | -
glycine-cleavage complex (lipoamide) (arm) | dihydrolipoamide + NAD => pmet_r_0505 | mitochondrion | - | (GCV3 and GCV1 and LPD1 and GCV2) or (KGD2 and LPD1 and KGD1) | -
glycine-cleavage complex (lipoamide) (No1) | 3.0899e-07 prot_P09624 [cytoplasm] + 3.0899e-07 prot_P39726 [cytoplasm] + 3.0899e-07 prot_P48015 [cytoplasm] + 3.0899e-07 prot_P49095 [cytoplasm] + pmet_r_0505 [mitochondrion] => H+ [mitochondrion] + lipoamide [mitochondrion] + NADH [mitochondrion] | several | - | GCV3 and GCV1 and LPD1 and GCV2 | -
glycine-cleavage complex (lipoamide) (No1) | H+ [mitochondrion] + L-glycine [mitochondrion] + lipoamide [mitochondrion] + 4.2801e-07 prot_P09624 [cytoplasm] + 4.2801e-07 prot_P39726 [cytoplasm] + 4.2801e-07 prot_P48015 [cytoplasm] + 4.2801e-07 prot_P49095 [cytoplasm] => CO2 [mitochondrion] + S(8)-aminomethyldihydrolipoamide [mitochondrion] | several | - | GCV3 and GCV1 and LPD1 and GCV2 | -
glycine-cleavage system (lipoamide) (No1) | S(8)-aminomethyldihydrolipoamide [mitochondrion] + THF [mitochondrion] + 1.6898e-07 prot_P09624 [cytoplasm] + 1.6898e-07 prot_P39726 [cytoplasm] + 1.6898e-07 prot_P48015 [cytoplasm] + 1.6898e-07 prot_P49095 [cytoplasm] => 5,10-methylenetetrahydrofolate [mitochondrion] + ammonium [mitochondrion] + dihydrolipoamide [mitochondrion] | several | - | GCV3 and GCV1 and LPD1 and GCV2 | -
glycine-cleavage complex (lipoamide) (No2) | 9.992e-06 prot_P09624 [cytoplasm] + pmet_r_0505 [mitochondrion] + 9.992e-06 prot_P19262 [cytoplasm] + 9.992e-06 prot_P20967 [cytoplasm] => H+ [mitochondrion] + lipoamide [mitochondrion] + NADH [mitochondrion] | several | - | KGD2 and LPD1 and KGD1 | -
valine transaminase, mitochondiral (No1) | 2-oxoglutarate [mitochondrion] + L-valine [mitochondrion] + 2.2474e-07 prot_P38891 [cytoplasm] => 3-methyl-2-oxobutanoate [mitochondrion] + L-glutamate [mitochondrion] | several | - | BAT1 | -
acetyl-CoA C-acyltransferase (palmitoyl-CoA) (No1) | 3-oxooctadecanoyl-CoA [peroxisome] + CoA [peroxisome] + 1.8769e-05 prot_P27796 [cytoplasm] => acetyl-CoA [peroxisome] + palmitoyl-CoA [peroxisome] | several | - | POT1 | -
acetyl-CoA C-acyltransferase (tetracosanoyl-CoA) (No1) | 3-oxohexacosanoyl-CoA [peroxisome] + CoA [peroxisome] + 1.8769e-05 prot_P27796 [cytoplasm] => acetyl-CoA [peroxisome] + tetracosanoyl-CoA [peroxisome] | several | - | POT1 | -
acetyl-CoA C-acyltransferase (myristoyl-CoA) (No1) | 3-oxopalmitoyl-CoA [peroxisome] + CoA [peroxisome] + 1.8769e-05 prot_P27796 [cytoplasm] => acetyl-CoA [peroxisome] + myristoyl-CoA [peroxisome] | several | - | POT1 | -
acetyl-CoA C-acyltransferase (lauroyl-CoA) (No1) | 3-oxotetradecanoyl-CoA [peroxisome] + CoA [peroxisome] + 1.8769e-05 prot_P27796 [cytoplasm] => acetyl-CoA [peroxisome] + lauroyl-CoA [peroxisome] | several | - | POT1 | -
acetyl-CoA C-acyltransferase (octanoyl-CoA) (No1) | 3-oxodecanoyl-CoA [peroxisome] + CoA [peroxisome] + 1.8769e-05 prot_P27796 [cytoplasm] => acetyl-CoA [peroxisome] + octanoyl-CoA [peroxisome] | several | - | POT1 | -
acetyl-CoA C-acyltransferase (decanoyl-CoA) (No1) | 3-oxolauroyl-CoA [peroxisome] + CoA [peroxisome] + 1.8769e-05 prot_P27796 [cytoplasm] => acetyl-CoA [peroxisome] + decanoyl-CoA [peroxisome] | several | - | POT1 | -
aldehyde dehydrogenase (acetaldehyde, NADP) (No1) | acetaldehyde + H2O + NADP(+) + 1.2626e-05 prot_P54115 => acetate + 2 H+ + NADPH | cytoplasm | - | ALD6 | -
aldehyde dehydrogenase (acetylaldehyde, NAD) (No1) | acetaldehyde [mitochondrion] + H2O [mitochondrion] + NAD [mitochondrion] + 7.7375e-06 prot_P46367 [cytoplasm] => acetate [mitochondrion] + 2 H+ [mitochondrion] + NADH [mitochondrion] | several | - | ALD4 | -
aldehyde dehydrogenase (acetylaldehyde, NADP) (arm) | acetaldehyde + H2O + NADP(+) => pmet_r_0175 | mitochondrion | - | ALD5 or ALD4 | -
aldehyde dehydrogenase (acetylaldehyde, NADP) (No1) | pmet_r_0175 [mitochondrion] + 7.7375e-06 prot_P40047 [cytoplasm] => acetate [mitochondrion] + 2 H+ [mitochondrion] + NADPH [mitochondrion] | several | - | ALD5 | -
aldehyde dehydrogenase (acetylaldehyde, NADP) (No2) | 7.7375e-06 prot_P46367 [cytoplasm] + pmet_r_0175 [mitochondrion] => acetate [mitochondrion] + 2 H+ [mitochondrion] + NADPH [mitochondrion] | several | - | ALD4 | -
aldehyde dehydrogenase (indole-3-acetaldehyde, NAD) (No1) | H2O [mitochondrion] + indol-3-ylacetaldehyde [mitochondrion] + NAD [mitochondrion] + 3.9085e-06 prot_P46367 [cytoplasm] => 2 H+ [mitochondrion] + indole-3-acetate [mitochondrion] + NADH [mitochondrion] | several | - | ALD4 | -
aldehyde dehydrogenase (indole-3-acetaldehyde, NADP) (No1) | H2O + indol-3-ylacetaldehyde + NADP(+) + 1.2626e-05 prot_P54115 => 2 H+ + indole-3-acetate + NADPH | cytoplasm | - | ALD6 | -
aldehyde dehydrogenase (indole-3-acetaldehyde, NADP) (arm) | H2O + indol-3-ylacetaldehyde + NADP(+) => pmet_r_0178 | mitochondrion | - | ALD5 or ALD4 | -
aldehyde dehydrogenase (indole-3-acetaldehyde, NADP) (No1) | 3.9085e-06 prot_P40047 [cytoplasm] + pmet_r_0178 [mitochondrion] => 2 H+ [mitochondrion] + indole-3-acetate [mitochondrion] + NADPH [mitochondrion] | several | - | ALD5 | -
aldehyde dehydrogenase (indole-3-acetaldehyde, NADP) (No2) | 3.9085e-06 prot_P46367 [cytoplasm] + pmet_r_0178 [mitochondrion] => 2 H+ [mitochondrion] + indole-3-acetate [mitochondrion] + NADPH [mitochondrion] | several | - | ALD4 | -
Aminobutyraldehyde dehydrogenase (No1) | 4-aminobutanal [mitochondrion] + H2O [mitochondrion] + NAD [mitochondrion] + 3.9085e-06 prot_P46367 [cytoplasm] => gamma-aminobutyrate [mitochondrion] + 2 H+ [mitochondrion] + NADH [mitochondrion] | several | - | ALD4 | -
glycine cleavage system (No1) | L-glycine [mitochondrion] + NAD [mitochondrion] + THF [mitochondrion] + 1.6898e-07 prot_P09624 [cytoplasm] + 1.6898e-07 prot_P39726 [cytoplasm] + 1.6898e-07 prot_P48015 [cytoplasm] + 1.6898e-07 prot_P49095 [cytoplasm] => 5,10-methylenetetrahydrofolate [mitochondrion] + ammonium [mitochondrion] + CO2 [mitochondrion] + NADH [mitochondrion] | several | - | GCV3 and GCV1 and LPD1 and GCV2 | -
pyruvate dehydrogenase (No1) | CoA [mitochondrion] + NAD [mitochondrion] + pyruvate [mitochondrion] + 3.9739e-06 prot_P09624 [cytoplasm] + 3.9739e-06 prot_P12695 [cytoplasm] + 3.9739e-06 prot_P16387 [cytoplasm] + 3.9739e-06 prot_P16451 [cytoplasm] + 3.9739e-06 prot_P32473 [cytoplasm] => acetyl-CoA [mitochondrion] + CO2 [mitochondrion] + NADH [mitochondrion] | several | - | PDB1 and PDA1 and LPD1 and PDX1 and LAT1 | -
acetyl-CoA C-acetyltransferase (No1) | 2 acetyl-CoA [mitochondrion] + 3.0864e-07 prot_P41338 [cytoplasm] => acetoacetyl-CoA [mitochondrion] + CoA [mitochondrion] | several | - | ERG10 | -
hydroxymethylglutaryl CoA synthase (No1) | acetoacetyl-CoA [mitochondrion] + acetyl-CoA [mitochondrion] + H2O [mitochondrion] + 0.00066934 prot_P54839 [cytoplasm] => 3-hydroxy-3-methylglutaryl-CoA [mitochondrion] + CoA [mitochondrion] + H+ [mitochondrion] | several | - | ERG13 | -
acetyl-CoA C-acetyltransferase (reversible) (No1) | acetoacetyl-CoA [mitochondrion] + CoA [mitochondrion] + 5.5556e-11 prot_P41338 [cytoplasm] => 2 acetyl-CoA [mitochondrion] | several | - | ERG10 | -
tetrahydrofolate aminomethyltransferase (No1) | 5,10-methenyl-THF [mitochondrion] + H2O [mitochondrion] + 1.6898e-07 prot_P09624 [cytoplasm] + 1.6898e-07 prot_P39726 [cytoplasm] + 1.6898e-07 prot_P48015 [cytoplasm] + 1.6898e-07 prot_P49095 [cytoplasm] => 5-formyltetrahydrofolic acid [mitochondrion] + H+ [mitochondrion] | several | - | GCV3 and GCV1 and LPD1 and GCV2 | -
acetyl-CoA C-acyltransferase (acetyl-CoA) (No1) | CoA [peroxisome] + acetoacetyl-CoA [peroxisome] + 1.8769e-05 prot_P27796 [cytoplasm] => 2 acetyl-CoA [peroxisome] | several | - | POT1 | -
acetyl-CoA C-acyltransferase (butanoyl-CoA) (No1) | CoA [peroxisome] + 3-oxohexanoyl-CoA [peroxisome] + 1.8769e-05 prot_P27796 [cytoplasm] => acetyl-CoA [peroxisome] + butanoyl-CoA [peroxisome] | several | - | POT1 | -
acetyl-CoA C-acyltransferase (hexanoyl-CoA) (No1) | CoA [peroxisome] + 3-oxooctanoyl-CoA [peroxisome] + 1.8769e-05 prot_P27796 [cytoplasm] => acetyl-CoA [peroxisome] + hexanoyl-CoA [peroxisome] | several | - | POT1 | -
acetyl-CoA C-acyltransferase (stearoyl-CoA) (No1) | CoA [peroxisome] + 3-oxoicosanoyl-CoA [peroxisome] + 1.8769e-05 prot_P27796 [cytoplasm] => acetyl-CoA [peroxisome] + stearoyl-CoA [peroxisome] | several | - | POT1 | -
acetyl-CoA C-acyltransferase (icosanoyl-CoA) (No1) | CoA [peroxisome] + 3-oxodocosanoyl-CoA [peroxisome] + 1.8769e-05 prot_P27796 [cytoplasm] => acetyl-CoA [peroxisome] + icosanoyl-CoA [peroxisome] | several | - | POT1 | -
acetyl-CoA C-acyltransferase (docosanoyl-CoA) (No1) | CoA [peroxisome] + 3-oxotetracosanoyl-CoA [peroxisome] + 1.8769e-05 prot_P27796 [cytoplasm] => acetyl-CoA [peroxisome] + docosanoyl-CoA [peroxisome] | several | - | POT1 | -
acetyl-CoA C-acyltransferase (cis-tetradec-7-enoyl-CoA) (No1) | CoA [peroxisome] + 3-oxo-cis-hexadec-9-enoyl-CoA [peroxisome] + 1.8769e-05 prot_P27796 [cytoplasm] => acetyl-CoA [peroxisome] + cis-tetradec-7-enoyl-CoA [peroxisome] | several | - | POT1 | -
acetyl-CoA C-acyltransferase (cis-dodec-5-enoyl-CoA) (No1) | CoA [peroxisome] + 3-oxo-cis-tetradec-7-enoyl-CoA [peroxisome] + 1.8769e-05 prot_P27796 [cytoplasm] => acetyl-CoA [peroxisome] + cis-dodec-5-enoyl-CoA [peroxisome] | several | - | POT1 | -
acetyl-CoA C-acyltransferase (cis-dec-3-enoyl-CoA) (No1) | CoA [peroxisome] + 3-oxo-cis-dodec-5-enoyl-CoA [peroxisome] + 1.8769e-05 prot_P27796 [cytoplasm] => acetyl-CoA [peroxisome] + cis-dec-3-enoyl-CoA [peroxisome] | several | - | POT1 | -
acetyl-CoA C-acyltransferase (cis-hexadec-7-enoyl-CoA) (No1) | CoA [peroxisome] + 3-oxo-cis-octadec-9-enoyl-CoA [peroxisome] + 1.8769e-05 prot_P27796 [cytoplasm] => acetyl-CoA [peroxisome] + cis-hexadec-7-enoyl-CoA [peroxisome] | several | - | POT1 | -
acetyl-CoA C-acyltransferase (cis-tetradec-5-enoyl-CoA) (No1) | CoA [peroxisome] + 3-oxo-cis-hexadec-7-enoyl-CoA [peroxisome] + 1.8769e-05 prot_P27796 [cytoplasm] => acetyl-CoA [peroxisome] + cis-tetradec-5-enoyl-CoA [peroxisome] | several | - | POT1 | -
acetyl-CoA C-acyltransferase (cis-dodec-3-enoyl-CoA) (No1) | CoA [peroxisome] + 3-oxo-cis-tetradec-5-enoyl-CoA [peroxisome] + 1.8769e-05 prot_P27796 [cytoplasm] => acetyl-CoA [peroxisome] + cis-dodec-3-enoyl-CoA [peroxisome] | several | - | POT1 | -
acetyl-CoA C-acetyltransferase (No1) | 2 acetyl-CoA + 3.0864e-07 prot_P41338 => acetoacetyl-CoA + CoA | cytoplasm | - | ERG10 | -
hydroxymethylglutaryl CoA synthase (No1) | acetoacetyl-CoA + acetyl-CoA + H2O + 0.00066934 prot_P54839 => 3-hydroxy-3-methylglutaryl-CoA + CoA + H+ | cytoplasm | - | ERG13 | -
acetyl-CoA C-acetyltransferase (reversible) (No1) | acetoacetyl-CoA + CoA + 5.5556e-11 prot_P41338 => 2 acetyl-CoA | cytoplasm | - | ERG10 | -
glycine-cleavage complex (lipoylprotein) (No1) | L-glycine [mitochondrion] + lipoylprotein [mitochondrion] + 1.6898e-07 prot_P09624 [cytoplasm] + 1.6898e-07 prot_P39726 [cytoplasm] + 1.6898e-07 prot_P48015 [cytoplasm] + 1.6898e-07 prot_P49095 [cytoplasm] => CO2 [mitochondrion] + S(8)-aminomethyldihydrolipoylprotein [mitochondrion] | several | - | GCV3 and GCV1 and LPD1 and GCV2 | -
glycine-cleavage complex (lipoylprotein) (No1) | H+ [mitochondrion] + S(8)-aminomethyldihydrolipoylprotein [mitochondrion] + THF [mitochondrion] + 1.6898e-07 prot_P09624 [cytoplasm] + 1.6898e-07 prot_P39726 [cytoplasm] + 1.6898e-07 prot_P48015 [cytoplasm] + 1.6898e-07 prot_P49095 [cytoplasm] => 5,10-methylenetetrahydrofolate [mitochondrion] + ammonium [mitochondrion] + dihydrolipoylprotein [mitochondrion] | several | - | GCV3 and GCV1 and LPD1 and GCV2 | -
glycine-cleavage complex (lipoylprotein) (No1) | dihydrolipoylprotein [mitochondrion] + NAD [mitochondrion] + 1.6898e-07 prot_P09624 [cytoplasm] + 1.6898e-07 prot_P39726 [cytoplasm] + 1.6898e-07 prot_P48015 [cytoplasm] + 1.6898e-07 prot_P49095 [cytoplasm] => H+ [mitochondrion] + lipoylprotein [mitochondrion] + NADH [mitochondrion] | several | - | GCV3 and GCV1 and LPD1 and GCV2 | -

Genes: BAT2, BAT1, UGA1, POT1, ERG10, ALD6, ALD4, ALD5, GCV3, GCV1, LPD1, GCV2, KGD2, KGD1, ERG13, PDB1, PDA1, PDX1, LAT1

Subsystem: Valine, leucine and isoleucine degradation